Lipopolysaccharide biosynthesis in Acinetobacter haemolyticus ATCC 19194
Subsystem of AGORA2 Acinetobacter haemolyticus ATCC 19194, a genome-scale metabolic model of Acinetobacter haemolyticus ATCC 19194, version 2.01. It holds 30 reactions and 21 genes.

reaction | equation | compartment | EC | gene rule | PMID
3-deoxy-D-manno-octulosonic-acid 8-phosphate synthease, reversible | D-Arabinose 5-phosphate + Water + Phosphoenolpyruvate ⇌ 3-Deoxy-D-manno-octulosonate 8-phosphate + hydrogenphosphate | cytosol | 2.5.1.55 | HMPREF0015_RS08810 | -
3-deoxy-manno-octulosonate-8-phosphatase | Water + 3-Deoxy-D-manno-octulosonate 8-phosphate → 3-Deoxy-D-manno-2-octulosonate + hydrogenphosphate | cytosol | 3.1.3.45 | DS737_RS05320 [WP_004639946.1] or HMPREF0015_RS11180 | -
3-deoxy-manno-octulosonate cytidylyltransferase | CTP + 3-Deoxy-D-manno-2-octulosonate → CMP-3-deoxy-D-manno-octulosonate + Diphosphate | cytosol | 2.7.7.38 | (HMPREF0015_RS09220 or WP_004639310.1) or (HMPREF0015_RS08125 or DS737_RS08785 [WP_004638994.1]) | -
3-deoxy-D-manno-octulosonic acid transferase | CMP-3-deoxy-D-manno-octulosonate + KDO-lipid IV(A) ⇌ CMP + proton + KDO(2)-lipid IV(A) | cytosol | 2.4.99.13 | - | -
Endotoxin Synthesis (lauroyl transferase) | Dodecanoyl-ACP (n-C12:0ACP) + KDO(2)-lipid IV(A) → acyl carrier protein + KDO(2)-lipid IV(A) with laurate | cytosol | 2.3.1.- | HMPREF0015_RS10010 or HMPREF0015_RS13345 or HMPREF0015_RS03245 or HMPREF0015_RS11710 | -
Endotoxin Synthesis (myristoyl transferase) | KDO(2)-lipid IV(A) with laurate + Myristoyl-ACP (n-C14:0ACP) → acyl carrier protein + KDO(2)-lipid (A) | cytosol | 2.3.1.- | - | -
heptosyltransferase I (LPS core synthesis) | ADP-L-glycero-D-manno-heptose + KDO(2)-lipid (A) → ADP + proton + heptosyl-kdo2-lipidA | cytosol | 2.4.1.- | - | -
heptosyltransferase II (LPS core synthesis) | ADP-L-glycero-D-manno-heptose + heptosyl-kdo2-lipidA → ADP + proton + heptosyl-heptosyl-kdo2-lipidA | cytosol | 2.4.1.- | - | -
LPS heptose kinase I (LPS core synthesis) | ATP + heptosyl-heptosyl-kdo2-lipidA → ADP + proton + phospho-heptosyl-heptosyl-kdo2-lipidA | cytosol | 2.7.1.166 | - | -
heptosyltransferase III (LPS core synthesis) | ADP-L-glycero-D-manno-heptose + phospho-heptosyl-heptosyl-kdo2-lipidA → ADP + proton + heptosyl-phospho-heptosyl-heptosyl-kdo2-lipidA | cytosol | 2.4.1.- | - | -
LPS heptose kinase II (LPS core synthesis) | ATP + heptosyl-phospho-heptosyl-heptosyl-kdo2-lipidA → ADP + proton + phospho-heptosyl-phospho-heptosyl-heptosyl-kdo2-lipidA | cytosol | 2.7.1.167 | - | -
3-deoxy-D-manno-octulosonic acid transferase III (LPS core biosynthesis) | CMP-3-deoxy-D-manno-octulosonate + phospho-heptosyl-phospho-heptosyl-heptosyl-kdo2-lipidA → CMP + proton + kdo-phospho-heptosyl-phospho-heptosyl-heptosyl-kdo2-lipidA | cytosol | 2.4.99.12 | - | -
rhamnosyltransferase I (LPS core biosynthesis) | dTDP-L-rhamnose + kdo-phospho-heptosyl-phospho-heptosyl-heptosyl-kdo2-lipidA → dTDP + proton + inner core oligosaccharide lipid A (E coli) | cytosol | 2.4.1.- | - | -
glucosyltransferase I (LPS core synthesis) | inner core oligosaccharide lipid A (E coli) + UDPglucose → glucosyl-inner core oligosaccharide lipid A + proton + UDP | cytosol | 2.4.1.- | - | -
galactosyltransferase I (LPS core synthesis) | glucosyl-inner core oligosaccharide lipid A + UDPglucose → galactosyl-glucosyl-inner core oligosaccharide lipid A + proton + UDP | cytosol | 2.4.1.- | - | -
glucosyltransferase II (LPS core synthesis) | galactosyl-glucosyl-inner core oligosaccharide lipid A + UDPglucose → glucosyl-galactosyl-glucosyl-inner core oligosaccharide lipid A + proton + UDP | cytosol | 2.4.1.- | - | -
glucosyltransferase III (LPS core synthesis) | glucosyl-galactosyl-glucosyl-inner core oligosaccharide lipid A + UDPglucose → glucosyl-glucosyl-galactosyl-glucosyl-inner core oligosaccharide lipid A + proton + UDP | cytosol | 2.4.1.- | - | -
heptosyltransferase IV (LPS core synthesis) | ADP-L-glycero-D-manno-heptose + glucosyl-glucosyl-galactosyl-glucosyl-inner core oligosaccharide lipid A → ADP + core oligosaccharide lipid A + proton | cytosol | 2.4.1.56 | - | -
3-deoxy-D-manno-octulosonic acid transferase | CMP-3-deoxy-D-manno-octulosonate + 2,3,23-Tetrakis(beta-hydroxymyristoyl)-D-glucosaminyl-1,6-beta-D-glucosamine 1,4-bisphosphate → CMP + proton + KDO-lipid IV(A) | cytosol | 2.4.99.12 | - | -
sedoheptulose 7-phosphate isomerase (reversible) | Sedoheptulose 7-phosphate ⇌ D-Glycero-D-manno-heptose 7-phosphate | cytosol | 5.3.1.- | - | -
D-glycero-D-manno-heptose 7-phosphate kinase | ATP + D-Glycero-D-manno-heptose 7-phosphate → ADP + D-Glycero-D-manno-heptose 1,7-bisphosphate + proton | cytosol | 2.7.1.167, 2.7.7.70 | - | -
D-glycero-D-manno-heptose 1,7-bisphosphate phosphatase | D-Glycero-D-manno-heptose 1,7-bisphosphate + Water → D-Glycero-D-manno-heptose 1-phosphate + hydrogenphosphate | cytosol | 3.1.3.82, 3.1.3.83 | WP_042874260.1 | -
D-glycero-D-manno-hepose 1-phosphate adenyltransferase | ATP + D-Glycero-D-manno-heptose 1-phosphate + proton → ADP-D-glycero-D-manno-heptose + Diphosphate | cytosol | 2.7.1.167, 2.7.7.70 | - | -
ADP-D-glycero-D-manno-heptose epimerase | ADP-D-glycero-D-manno-heptose → ADP-L-glycero-D-manno-heptose | cytosol | 5.1.3.20 | - | -
dTDP-4-dehydrorhamnose reductase, reversible | dTDP-4-dehydro-6-deoxy-L-mannose(2-) + proton + Nicotinamide adenine dinucleotide phosphate - reduced ⇌ dTDP-L-rhamnose + Nicotinamide adenine dinucleotide phosphate | cytosol | 1.1.1.133 | - | -
UDP-3-O-acetylglucosamine deacetylase | Water + UDP-3-O-(3-hydroxytetradecanoyl)-N-acetylglucosamine → Acetate + UDP-3-O-(3-hydroxytetradecanoyl)-D-glucosamine | cytosol | 3.5.1.108 | lpxC [WP_004641551.1] or HMPREF0015_RS15380 | -
UDP-3-O-(3-hydroxymyristoyl)glucosamine acyltransferase | (R)-3-Hydroxytetradecanoyl-[acyl-carrier protein] + UDP-3-O-(3-hydroxytetradecanoyl)-D-glucosamine → acyl carrier protein + proton + UDP-2,3-bis(3-hydroxytetradecanoyl)glucosamine | cytosol | 2.3.1.191 | HMPREF0015_RS08150 | -
Lipid A disaccaride synthase | 2,3-Bis(3-hydroxytetradecanoyl)-beta-D-glucosaminyl 1-phosphate + UDP-2,3-bis(3-hydroxytetradecanoyl)glucosamine → proton + Lipid A Disaccharide + UDP | cytosol | 2.4.1.182 | HMPREF0015_RS08310 or WP_004639077.1 | -
Tetraacyldisaccharide 4kinase | ATP + Lipid A Disaccharide → ADP + proton + 2,3,23-Tetrakis(beta-hydroxymyristoyl)-D-glucosaminyl-1,6-beta-D-glucosamine 1,4-bisphosphate | cytosol | 2.7.1.130 | HMPREF0015_RS09225 or WP_004639311.1 | -
UDP-sugar hydrolase | Water + UDP-2,3-bis(3-hydroxytetradecanoyl)glucosamine → 2 proton + 2,3-Bis(3-hydroxytetradecanoyl)-beta-D-glucosaminyl 1-phosphate + UMP | cytosol | 3.6.1.45 | WP_004638566.1 or HMPREF0015_RS06860 | -